A KEGG organism pathway
Organism: Streptomyces poriferorum (Prokaryotes > Bacteria > Actinomycetota > Streptomyces)
The steps and any description are KEGG's general ones. This genome's genes are matched to them by orthology.

Reactions:
  Urea => CO2. Urea + H2O <=> CO2 + 2 Ammonia (R00131, EC 3.5.1.5). Catalysed by urease subunit alpha: P8A21_04785, P8A21_28415, P8A21_32085, ureC (P8A21_36370); urease subunit beta: P8A21_04790, P8A21_32080, P8A21_36365; urease subunit gamma: P8A21_04795, P8A21_32075, P8A21_36355; urease subunit gamma/beta: ureA (P8A21_28410).
  Urea => Urea-1-carboxylate. ATP + Urea + HCO3- <=> ADP + Orthophosphate + Urea-1-carboxylate (R00774, EC 6.3.4.6). Catalysed by urea/guanidine carboxylase: P8A21_07275.
  Urea-1-carboxylate => CO2. Urea-1-carboxylate + H2O <=> 2 CO2 + 2 Ammonia (R00005, EC 3.5.1.54). Catalysed by allophanate hydrolase: atzF (P8A21_07280).
  Urea => HCO3-. Urea + 2 H2O <=> HCO3- + 2 Ammonia (R13420, EC 3.5.1.5). Catalysed by urease subunit alpha: P8A21_04785, P8A21_28415, P8A21_32085, ureC; urease subunit beta: P8A21_04790, P8A21_32080, P8A21_36365; urease subunit gamma: P8A21_04795, P8A21_32075, P8A21_36355; urease subunit gamma/beta: ureA.
  ATP + Guanidine + HCO3- <=> ADP + Orthophosphate + Carboxyguanidine (R13626, EC 6.3.4.26). Catalysed by urea/guanidine carboxylase: P8A21_07275.
  Carboxyguanidine + H2O <=> Urea-1-carboxylate + Ammonia (R13628, EC 3.5.1.140). Catalysed by carboxyguanidine deiminase: P8A21_07265; carboxyguanidine deiminase: P8A21_07270.

The pathway described above: Atrazine degradation - Streptomyces poriferorum
KEGG pathway spof00791
Class: Metabolism > Xenobiotics biodegradation and metabolism
